L-histidine biosynthesis in Chryseobacterium pennae

Class: Amino-acid biosynthesis. Proteins placed by automatic annotation (unreviewed entries).

Sub-pathway: L-histidine from 5-phospho-alpha-D-ribose 1-diphosphate
Step 1 of 9: ATP phosphoribosyltransferase (EC 2.4.2.17). Genes: hisG (DRF65_02780, A0A3D9CCZ7)
  1-(5-phospho-beta-D-ribosyl)-ATP + diphosphate = 5-phospho-alpha-D-ribose 1-diphosphate + ATP [RHEA:18473]
Step 3 of 9: phosphoribosyl-AMP cyclohydrolase (EC 3.5.4.19); phosphoribosyl-ATP diphosphatase (EC 3.6.1.31). Genes: hisI (DRF65_02745, A0A3D9CCM1)
  1-(5-phospho-beta-D-ribosyl)-5'-AMP + H2O = 1-(5-phospho-beta-D-ribosyl)-5-[(5-phospho-beta-D-ribosylamino)methylideneamino]imidazole-4-carboxamide [RHEA:20049]
  1-(5-phospho-beta-D-ribosyl)-ATP + H2O = 1-(5-phospho-beta-D-ribosyl)-5'-AMP + diphosphate + H(+) [RHEA:22828]
Step 4 of 9: 1-(5-phosphoribosyl)-5-[(5-phosphoribosylamino)methylideneamino]imidazole-4-carboxamide isomerase (EC 5.3.1.16). Genes: hisA (DRF65_02755, A0A3D9CDU1)
  1-(5-phospho-beta-D-ribosyl)-5-[(5-phospho-beta-D-ribosylamino)methylideneamino]imidazole-4-carboxamide = 5-[(5-phospho-1-deoxy-D-ribulos-1-ylimino)methylamino]-1-(5-phospho-beta-D-ribosyl)imidazole-4-carboxamide [RHEA:15469]
Step 5 of 9: imidazole glycerol-phosphate synthase (EC 4.3.2.10). Genes: hisF (DRF65_02750, A0A3D9CDS2)
  5-[(5-phospho-1-deoxy-D-ribulos-1-ylimino)methylamino]-1-(5-phospho-beta-D-ribosyl)imidazole-4-carboxamide + L-glutamine = D-erythro-1-(imidazol-4-yl)glycerol 3-phosphate + 5-amino-1-(5-phospho-beta-D-ribosyl)imidazole-4-carboxamide + L-glutamate + H(+) [RHEA:24793]
Step 5 of 9: imidazole glycerol-phosphate synthase (EC 4.3.2.10); glutaminase (EC 3.5.1.2). Genes: hisH (DRF65_02760, A0A3D9CCM2)
  5-[(5-phospho-1-deoxy-D-ribulos-1-ylimino)methylamino]-1-(5-phospho-beta-D-ribosyl)imidazole-4-carboxamide + L-glutamine = D-erythro-1-(imidazol-4-yl)glycerol 3-phosphate + 5-amino-1-(5-phospho-beta-D-ribosyl)imidazole-4-carboxamide + L-glutamate + H(+) [RHEA:24793]
  L-glutamine + H2O = L-glutamate + NH4(+) [RHEA:15889]
Step 6 of 9: imidazoleglycerol-phosphate dehydratase (EC 4.2.1.19); histidinol-phosphatase (EC 3.1.3.15). Genes: hisB (DRF65_02765, A0A3D9CD52)
  D-erythro-1-(imidazol-4-yl)glycerol 3-phosphate = 3-(imidazol-4-yl)-2-oxopropyl phosphate + H2O [RHEA:11040]
  L-histidinol phosphate + H2O = L-histidinol + phosphate [RHEA:14465]
Step 7 of 9: histidinol-phosphate transaminase (EC 2.6.1.9). Genes: hisC (DRF65_02770, A0A3D9CCR9)
  L-histidinol phosphate + 2-oxoglutarate = 3-(imidazol-4-yl)-2-oxopropyl phosphate + L-glutamate [RHEA:23744]
Step 9 of 9: histidinol dehydrogenase (EC 1.1.1.23). Genes: hisD (DRF65_02775, A0A3D9CDF9)
  L-histidinol + 2 NAD(+) + H2O = L-histidine + 2 NADH + 3 H(+) [RHEA:20641]
